Solute transport > primary active transport > V-type ATPase complex > membrane V0 subcomplex > subunit c
Dioscorea dumetorum, MapMan bin assignment (PLAZA 5.0)

Identifier: 24.1.1.1.2
Parent bin: Solute transport > primary active transport > V-type ATPase complex > membrane V0 subcomplex

Genes assigned to this bin (16):
- DDU906G0017
- DDU739G0200
- DDU819G0001
- DDU848G0022
- DDU002G0266
- DDU314G0322
- DDU445G0015
- DDU613G0030
- DDU729G0006
- DDU812G0010
- DDU556G1421
- DDU637G0107
- DDU903G0005
- DDU730G0005
- DDU494G0011
- DDU114G0010
